Protein homeostasis > ubiquitin-proteasome system > ubiquitin-fold protein deconjugation > SUMO deconjugation
Asparagus officinalis, MapMan bin assignment (PLAZA 5.0)

Identifier: 19.2.3.2
Parent bin: Protein homeostasis > ubiquitin-proteasome system > ubiquitin-fold protein deconjugation
Child terms with annotated genes: Protein homeostasis > ubiquitin-proteasome system > ubiquitin-fold protein deconjugation > SUMO deconjugation > protease (ELS) (3); Protein homeostasis > ubiquitin-proteasome system > ubiquitin-fold protein deconjugation > SUMO deconjugation > protease (SPF) (1); Protein homeostasis > ubiquitin-proteasome system > ubiquitin-fold protein deconjugation > SUMO deconjugation > protease (OTS) (2); Protein homeostasis > ubiquitin-proteasome system > ubiquitin-fold protein deconjugation > SUMO deconjugation > protease (FUG) (1); Protein homeostasis > ubiquitin-proteasome system > ubiquitin-fold protein deconjugation > SUMO deconjugation > peptidase (DeSI) (1)

Protein homeostasis > ubiquitin-proteasome system > ubiquitin-fold protein deconjugation > SUMO deconjugation > protease (ELS) (3):
evm.TU.AsparagusV1_02.2122.V1.1, evm.TU.AsparagusV1_05.939.V1.1, evm.TU.AsparagusV1_07.976.V1.1

Protein homeostasis > ubiquitin-proteasome system > ubiquitin-fold protein deconjugation > SUMO deconjugation > protease (SPF) (1):
- evm.TU.AsparagusV1_06.1748.V1.1

Protein homeostasis > ubiquitin-proteasome system > ubiquitin-fold protein deconjugation > SUMO deconjugation > protease (OTS) (2):
evm.TU.AsparagusV1_05.1147.V1.1, evm.TU.AsparagusV1_01.2791.V1.1

Protein homeostasis > ubiquitin-proteasome system > ubiquitin-fold protein deconjugation > SUMO deconjugation > protease (FUG) (1):
- evm.TU.AsparagusV1_09.274.V1.1

Protein homeostasis > ubiquitin-proteasome system > ubiquitin-fold protein deconjugation > SUMO deconjugation > peptidase (DeSI) (1):
- evm.TU.AsparagusV1_01.789.V1.1
